EMBL GEMs Loktanella litorea DSM 29433: Pyrimidine metabolism
Organism: Loktanella litorea DSM 29433
3 reactions and 2 genes.
The model file names no subsystems; reactions are grouped by the subsystem or pathway that their identifiers have in BiGG, VMH, KEGG or MetaCyc, so a group may be only a fragment of its pathway.

1. ITP:cytidine 5'-phosphotransferase, EC 2.7.1.48
   Cytidine + ITP -> CMP + H+ + IDP  (cytosol)
   Genes: WP_090204308.1

2. Thymidylate synthase (FAD dependent), EC 2.1.1.148
   DUMP + H+ + 5,10-Methylenetetrahydrofolate + NADPH -> DTMP + NADP+ + 5,6,7,8-Tetrahydrofolate  (cytosol)
   Genes: WP_090206637.1

3. Uridine kinase (ITP:Uridine), EC 2.7.1.48
   ITP + Uridine -> H+ + IDP + UMP  (cytosol)
   Genes: WP_090204308.1